# Cell wall organisation > pectin > rhamnogalacturonan II

Organism: Erigeron canadensis
Source: MapMan bin assignment (PLAZA 5.0)

Cell wall organisation > pectin > rhamnogalacturonan II > biosynthesis (4):
ECA236G3657, ECA238G0528, ECA238G3087, ECA246G4101

Identifier: 21.3.3
Parent bin: Cell wall organisation > pectin
Child terms with annotated genes: Cell wall organisation > pectin > rhamnogalacturonan II > biosynthesis (4)
